D-myo-inositol (1,4,5,6)-tetrakisphosphate biosynthesis in Fragilariopsis cylindrus
Subsystem of 16bestgem Fragilariopsis cylindrus, a genome-scale metabolic model of Fragilariopsis cylindrus. It holds 3 reactions and 3 genes.

reaction | equation | compartment | EC | gene rule | PMID
2.7.1.133-RXN: ATP:1D-myo-inositol-1,3,4-trisphosphate 6-phosphotransferase | D-myo-inositol (1,3,4)-trisphosphate + ATP -> H+ + D-myo-inositol (1,3,4,6)-tetrakisphosphate + ADP | cytosol | - | (FRACYDRAFT_158588) or (FRACYDRAFT_167635) | -
2.7.1.140-RXN: ATP:1D-myo-inositol-1,3,4,6-tetrakisphosphate 5-phosphotransferase | D-myo-inositol (1,3,4,6)-tetrakisphosphate + ATP -> H+ + D-myo-inositol 1,3,4,5,6-pentakisphosphate + ADP | cytosol | - | FRACYDRAFT_248393 | -
RXN-7162: ATP:1D-myo-inositol-1,4,5-trisphosphate 6-phosphotransferase | D-myo-inositol (1,4,5,6)-tetrakisphosphate + ATP -> H+ + D-myo-inositol 1,3,4,5,6-pentakisphosphate + ADP | cytosol | - | FRACYDRAFT_248393 | -

Genes: FRACYDRAFT_158588, FRACYDRAFT_167635, FRACYDRAFT_248393